A KEGG organism pathway
Organism: Hydra vulgaris (swiftwater hydra) (Eukaryotes > Animals > other Eumetazoa > Cnidarians)
The steps and any description are KEGG's general ones. This genome's genes are matched to them by orthology.

Reactions
  L-Tyrosine => L-Tyrosyl-tRNA(Tyr). ATP + L-Tyrosine + tRNA(Tyr) <=> AMP + Diphosphate + L-Tyrosyl-tRNA(Tyr) (R02918, EC 6.1.1.1). Catalysed by tyrosyl-tRNA synthetase: LOC100204641 (100204641).
  L-Alanine => L-Alanyl-tRNA. ATP + L-Alanine + tRNA(Ala) <=> AMP + Diphosphate + L-Alanyl-tRNA (R03038, EC 6.1.1.7). Catalysed by alanyl-tRNA synthetase: LOC100209075 (100209075).
  L-Arginine => L-Arginyl-tRNA(Arg). ATP + L-Arginine + tRNA(Arg) <=> AMP + Diphosphate + L-Arginyl-tRNA(Arg) (R03646, EC 6.1.1.19). Catalysed by arginyl-tRNA synthetase: LOC100214624 (100214624).
  L-Asparagine => L-Asparaginyl-tRNA(Asn). ATP + L-Asparagine + tRNA(Asn) <=> AMP + Diphosphate + L-Asparaginyl-tRNA(Asn) (R03648, EC 6.1.1.22). Catalysed by asparaginyl-tRNA synthetase: LOC100200075 (100200075).
  L-Cysteine => L-Cysteinyl-tRNA(Cys). ATP + L-Cysteine + tRNA(Cys) <=> AMP + Diphosphate + L-Cysteinyl-tRNA(Cys) (R03650, EC 6.1.1.16). Catalysed by cysteinyl-tRNA synthetase: LOC100212788 (100212788).
  L-Glutamine => Glutaminyl-tRNA. ATP + L-Glutamine + tRNA(Gln) <=> AMP + Diphosphate + Glutaminyl-tRNA (R03652, EC 6.1.1.18). Catalysed by glutaminyl-tRNA synthetase: LOC100207406 (100207406).
  Glycine => Glycyl-tRNA(Gly). ATP + Glycine + tRNA(Gly) <=> AMP + Diphosphate + Glycyl-tRNA(Gly) (R03654, EC 6.1.1.14). Catalysed by glycyl-tRNA synthetase: LOC100210444 (100210444).
  L-Histidine => L-Histidyl-tRNA(His). ATP + L-Histidine + tRNA(His) <=> AMP + Diphosphate + L-Histidyl-tRNA(His) (R03655, EC 6.1.1.21). Catalysed by histidyl-tRNA synthetase: LOC100211845 (100211845).
  L-Isoleucine => L-Isoleucyl-tRNA(Ile). ATP + L-Isoleucine + tRNA(Ile) <=> AMP + Diphosphate + L-Isoleucyl-tRNA(Ile) (R03656, EC 6.1.1.5). Catalysed by isoleucyl-tRNA synthetase: LOC100202200 (100202200).
  L-Leucine => L-Leucyl-tRNA. ATP + L-Leucine + tRNA(Leu) <=> AMP + Diphosphate + L-Leucyl-tRNA (R03657, EC 6.1.1.4). Catalysed by leucyl-tRNA synthetase: LOC100211075 (100211075).
  L-Lysine => L-Lysyl-tRNA. ATP + L-Lysine + tRNA(Lys) <=> AMP + Diphosphate + L-Lysyl-tRNA (R03658, EC 6.1.1.6). Catalysed by lysyl-tRNA synthetase, class II: LOC100207310 (100207310).
  L-Methionine => L-Methionyl-tRNA. ATP + L-Methionine + tRNA(Met) <=> AMP + Diphosphate + L-Methionyl-tRNA (R03659, EC 6.1.1.10). Catalysed by methionyl-tRNA synthetase: LOC100205925 (100205925).
  L-Methionyl-tRNA + 10-Formyltetrahydrofolate <=> Tetrahydrofolate + N-Formylmethionyl-tRNA (R03940, EC 2.1.2.9). Catalysed by methionyl-tRNA formyltransferase: LOC101234741 (101234741).
  L-Phenylalanine => L-Phenylalanyl-tRNA(Phe). ATP + L-Phenylalanine + tRNA(Phe) <=> AMP + Diphosphate + L-Phenylalanyl-tRNA(Phe) (R03660, EC 6.1.1.20). Catalysed by phenylalanyl-tRNA synthetase alpha chain: LOC100208494 (100208494), LOC100213606 (100213606); phenylalanyl-tRNA synthetase beta chain: LOC100207185 (100207185).
  L-Proline => L-Prolyl-tRNA(Pro). ATP + L-Proline + tRNA(Pro) <=> AMP + Diphosphate + L-Prolyl-tRNA(Pro) (R03661, EC 6.1.1.15). Catalysed by bifunctional glutamyl/prolyl-tRNA synthetase: LOC100205145 (100205145).
  L-Serine => L-Seryl-tRNA(Ser). ATP + L-Serine + tRNA(Ser) <=> AMP + Diphosphate + L-Seryl-tRNA(Ser) (R03662, EC 6.1.1.11). Catalysed by seryl-tRNA synthetase: LOC100199695 (100199695).
  L-Threonine => L-Threonyl-tRNA(Thr). ATP + L-Threonine + tRNA(Thr) <=> AMP + Diphosphate + L-Threonyl-tRNA(Thr) (R03663, EC 6.1.1.3). Catalysed by threonyl-tRNA synthetase: LOC100206895 (100206895).
  L-Tryptophan => L-Tryptophanyl-tRNA(Trp). ATP + L-Tryptophan + tRNA(Trp) <=> AMP + Diphosphate + L-Tryptophanyl-tRNA(Trp) (R03664, EC 6.1.1.2). Catalysed by tryptophanyl-tRNA synthetase: LOC100201243 (100201243).
  L-Valine => L-Valyl-tRNA(Val). ATP + L-Valine + tRNA(Val) <=> AMP + Diphosphate + L-Valyl-tRNA(Val) (R03665, EC 6.1.1.9). Catalysed by valyl-tRNA synthetase: LOC100215466 (100215466).
  L-Aspartate => L-Aspartyl-tRNA(Asp). tRNA(Asp) + L-Aspartate + ATP <=> L-Aspartyl-tRNA(Asp) + Diphosphate + AMP (R05577, EC 6.1.1.12). Catalysed by aspartyl-tRNA synthetase: LOC100205952 (100205952).
  L-Glutamate => L-Glutamyl-tRNA(Glu). tRNA(Glu) + L-Glutamate + ATP <=> L-Glutamyl-tRNA(Glu) + Diphosphate + AMP (R05578, EC 6.1.1.17). Catalysed by bifunctional glutamyl/prolyl-tRNA synthetase: LOC100205145.
  L-Serine => L-Seryl-tRNA(Sec). ATP + L-Serine + tRNA(Sec) <=> AMP + Diphosphate + L-Seryl-tRNA(Sec) (R08218, EC 6.1.1.11). Catalysed by seryl-tRNA synthetase: LOC100199695.
  L-Seryl-tRNA(Sec) => O-Phosphoseryl-tRNA(Sec). L-Seryl-tRNA(Sec) + ATP <=> O-Phosphoseryl-tRNA(Sec) + ADP (R08223, EC 2.7.1.164). Catalysed by O-phosphoseryl-tRNA(Sec) kinase: LOC105845147 (105845147).
  O-Phosphoseryl-tRNA(Sec) => L-Selenocysteinyl-tRNA(Sec). O-Phosphoseryl-tRNA(Sec) + Selenophosphoric acid + H2O <=> L-Selenocysteinyl-tRNA(Sec) + 2 Orthophosphate (R08224, EC 2.9.1.2). Catalysed by O-phospho-L-seryl-tRNASec:L-selenocysteinyl-tRNA synthase: LOC100210985 (100210985).

Other genes on the map
  trnaa-ugc (124809313): tRNA-Ala [K14218]
  trnaa-ugc (124810723): tRNA-Ala [K14218]
  trnaa-agc (124810733): tRNA-Ala [K14218]
  trnaa-ugc (124811722): tRNA-Ala [K14218]
  trnaa-ugc (124811723): tRNA-Ala [K14218]
  trnaa-ugc (124811753): tRNA-Ala [K14218]
  trnaa-ugc (124813098): tRNA-Ala [K14218]
  trnaa-ugc (124813105): tRNA-Ala [K14218]
  trnaa-cgc (124813106): tRNA-Ala [K14218]
  trnaa-ugc (124813111): tRNA-Ala [K14218]
  trnaa-cgc (124813119): tRNA-Ala [K14218]
  trnaa-ugc (124814227): tRNA-Ala [K14218]
  trnaa-agc (124814234): tRNA-Ala [K14218]
  trnaa-ugc (124815143): tRNA-Ala [K14218]
  trnaa-agc (124818028): tRNA-Ala [K14218]
  trnaa-agc (124818029): tRNA-Ala [K14218]
  trnaa-agc (124818030): tRNA-Ala [K14218]
  trnaa-agc (124818032): tRNA-Ala [K14218]
  trnaa-agc (124818047): tRNA-Ala [K14218]
  trnaa-agc (124818048): tRNA-Ala [K14218]
  trnaa-agc (124818049): tRNA-Ala [K14218]
  trnaa-agc (124818050): tRNA-Ala [K14218]
  trnaa-ugc (136087457): tRNA-Ala [K14218]
  trnar-ucu (124811709): tRNA-Arg [K14219]
  trnar-ucu (124811721): tRNA-Arg [K14219]
  trnar-ucu (124811737): tRNA-Arg [K14219]
  trnar-ucu (124811738): tRNA-Arg [K14219]
  trnar-ucg (124813092): tRNA-Arg [K14219]
  trnar-ucg (124813113): tRNA-Arg [K14219]
  trnar-ucu (124814208): tRNA-Arg [K14219]
  trnar-ucu (124814209): tRNA-Arg [K14219]
  trnar-ccg (124814226): tRNA-Arg [K14219]
  trnar-ucu (124814241): tRNA-Arg [K14219]
  trnar-ucu (124814243): tRNA-Arg [K14219]
  trnar-ucg (124817040): tRNA-Arg [K14219]
  trnar-ucg (124817051): tRNA-Arg [K14219]
  trnar-ucg (124818035): tRNA-Arg [K14219]
  trnar-ccu (124818039): tRNA-Arg [K14219]
  trnar-acg (124818044): tRNA-Arg [K14219]
  trnar-acg (124818053): tRNA-Arg [K14219]
  trnar-acg (124818054): tRNA-Arg [K14219]
  trnar-acg (124818055): tRNA-Arg [K14219]
  trnar-acg (124818057): tRNA-Arg [K14219]
  trnar-acg (124818059): tRNA-Arg [K14219]
  trnar-acg (124818060): tRNA-Arg [K14219]
  trnar-ccu (124818064): tRNA-Arg [K14219]
  trnan-guu (124806129): tRNA-Asn [K14220]
  trnan-guu (124806131): tRNA-Asn [K14220]
  trnan-guu (124806133): tRNA-Asn [K14220]
  trnan-guu (124806142): tRNA-Asn [K14220]
  trnan-guu (124807495): tRNA-Asn [K14220]
  trnan-guu (124807499): tRNA-Asn [K14220]
  trnan-guu (124810696): tRNA-Asn [K14220]
  trnan-guu (124810700): tRNA-Asn [K14220]
  trnan-guu (124810708): tRNA-Asn [K14220]
  trnan-guu (124810717): tRNA-Asn [K14220]
  trnan-guu (124810718): tRNA-Asn [K14220]
  trnan-guu (124810731): tRNA-Asn [K14220]
  trnan-guu (124813096): tRNA-Asn [K14220]
  trnan-guu (124814228): tRNA-Asn [K14220]
  trnan-guu (124818912): tRNA-Asn [K14220]
  trnan-guu (124818930): tRNA-Asn [K14220]
  trnad-guc (124807494): tRNA-Asp [K14221]
  trnad-guc (124809305): tRNA-Asp [K14221]
  trnad-guc (124811717): tRNA-Asp [K14221]
  trnad-guc (124811734): tRNA-Asp [K14221]
  trnad-guc (124811740): tRNA-Asp [K14221]
  trnad-guc (124811741): tRNA-Asp [K14221]
  trnad-guc (124811744): tRNA-Asp [K14221]
  trnad-guc (124811748): tRNA-Asp [K14221]
  trnad-guc (124811752): tRNA-Asp [K14221]
  trnad-guc (124811755): tRNA-Asp [K14221]
  trnad-guc (124814242): tRNA-Asp [K14221]
  trnad-guc (124815145): tRNA-Asp [K14221]
  trnad-guc (136072234): tRNA-Asp [K14221]
  trnad-guc (136072235): tRNA-Asp [K14221]
  trnad-guc (136078909): tRNA-Asp [K14221]
  trnac-gca (124811725): tRNA-Cys [K14222]
  trnac-gca (124811726): tRNA-Cys [K14222]
  trnac-gca (124811727): tRNA-Cys [K14222]
  trnac-gca (124811754): tRNA-Cys [K14222]
  trnac-gca (124813091): tRNA-Cys [K14222]
  trnac-gca (124813112): tRNA-Cys [K14222]
  trnac-gca (124816174): tRNA-Cys [K14222]
  trnac-gca (124816176): tRNA-Cys [K14222]
  trnac-gca (124816177): tRNA-Cys [K14222]
  trnaq-uug (124810679): tRNA-Gln [K14223]
  trnaq-cug (124810682): tRNA-Gln [K14223]
  trnaq-cug (124810710): tRNA-Gln [K14223]
  trnaq-cug (124810711): tRNA-Gln [K14223]
  trnaq-uug (124810712): tRNA-Gln [K14223]
  trnaq-uug (124810713): tRNA-Gln [K14223]
  trnaq-uug (124813099): tRNA-Gln [K14223]
  trnaq-uug (124814213): tRNA-Gln [K14223]
  trnaq-uug (124814214): tRNA-Gln [K14223]
  trnaq-cug (124814231): tRNA-Gln [K14223]
  trnaq-uug (124814236): tRNA-Gln [K14223]
  trnaq-uug (124814237): tRNA-Gln [K14223]
  trnav-cac (124809304): tRNA-Val [K14224]
  trnae-uuc (124811720): tRNA-Glu [K14224]
  trnae-uuc (124813089): tRNA-Glu [K14224]
  trnae-uuc (124813108): tRNA-Glu [K14224]
  trnae-uuc (124813110): tRNA-Glu [K14224]
  trnae-uuc (124813121): tRNA-Glu [K14224]
  trnae-uuc (124813122): tRNA-Glu [K14224]
  trnae-uuc (124814218): tRNA-Glu [K14224]
  trnae-uuc (124814223): tRNA-Glu [K14224]
  trnae-uuc (124814240): tRNA-Glu [K14224]
  trnae-cuc (124815144): tRNA-Glu [K14224]
  trnae-cuc (124815146): tRNA-Glu [K14224]
  trnae-uuc (124815583): tRNA-Glu [K14224]
  trnae-uuc (124815589): tRNA-Glu [K14224]
  trnae-uuc (124815594): tRNA-Glu [K14224]
  trnae-uuc (124815645): tRNA-Glu [K14224]
  trnae-uuc (124815647): tRNA-Glu [K14224]
  trnae-cuc (124817036): tRNA-Glu [K14224]
  trnae-uuc (124817042): tRNA-Glu [K14224]
  trnae-cuc (124818026): tRNA-Glu [K14224]
  trnae-cuc (124818040): tRNA-Glu [K14224]
  trnae-cuc (124818041): tRNA-Glu [K14224]
  trnag-ucc (124807491): tRNA-Gly [K14225]
  trnag-ucc (124807492): tRNA-Gly [K14225]
  trnag-ucc (124807500): tRNA-Gly [K14225]
  trnag-ucc (124808344): tRNA-Gly [K14225]
  trnag-gcc (124808346): tRNA-Gly [K14225]
  trnag-gcc (124808347): tRNA-Gly [K14225]
  trnag-ucc (124808355): tRNA-Gly [K14225]
  trnag-gcc (124808358): tRNA-Gly [K14225]
  trnag-gcc (124808359): tRNA-Gly [K14225]
  trnag-ucc (124810702): tRNA-Gly [K14225]
  trnag-ccc (124810707): tRNA-Gly [K14225]
  trnag-ccc (124810709): tRNA-Gly [K14225]
  trnag-ucc (124810732): tRNA-Gly [K14225]
  trnag-ucc (124811710): tRNA-Gly [K14225]
  trnag-ucc (124811712): tRNA-Gly [K14225]
  trnag-ucc (124811713): tRNA-Gly [K14225]
  trnag-ucc (124811733): tRNA-Gly [K14225]
  trnag-ucc (124811739): tRNA-Gly [K14225]
  trnag-ucc (124811742): tRNA-Gly [K14225]
  trnag-ucc (124811743): tRNA-Gly [K14225]
  trnag-ucc (124811745): tRNA-Gly [K14225]
  trnag-gcc (124813117): tRNA-Gly [K14225]
  trnag-gcc (124816185): tRNA-Gly [K14225]
  trnag-gcc (124817034): tRNA-Gly [K14225]
  trnag-gcc (124817035): tRNA-Gly [K14225]
  trnag-gcc (124817045): tRNA-Gly [K14225]
  trnag-gcc (124818033): tRNA-Gly [K14225]
  trnag-gcc (124818038): tRNA-Gly [K14225]
  trnag-gcc (124818046): tRNA-Gly [K14225]
  trnag-gcc (124818052): tRNA-Gly [K14225]
  trnag-gcc (124818062): tRNA-Gly [K14225]
  trnag-ucc (124818907): tRNA-Gly [K14225]
  trnag-ucc (124818921): tRNA-Gly [K14225]
  trnag-gcc (136096618): tRNA-Gly [K14225]
  trnag-gcc (136096621): tRNA-Gly [K14225]
  trnah-gug (124806130): tRNA-His [K14226]
  trnah-gug (124806139): tRNA-His [K14226]
  trnah-gug (124806140): tRNA-His [K14226]
  trnah-gug (124818027): tRNA-His [K14226]
  trnah-gug (124818926): tRNA-His [K14226]
  trnah-gug (124818927): tRNA-His [K14226]
  trnah-gug (124818928): tRNA-His [K14226]
  trnai-uau (124806141): tRNA-Ile [K14227]
  trnai-aau (124808360): tRNA-Ile [K14227]
  trnai-uau (124810692): tRNA-Ile [K14227]
  trnai-uau (124810724): tRNA-Ile [K14227]
  trnai-uau (124810725): tRNA-Ile [K14227]
  trnai-uau (124810726): tRNA-Ile [K14227]
  trnai-aau (124814233): tRNA-Ile [K14227]
  trnai-aau (124815566): tRNA-Ile [K14227]
  trnai-aau (124815569): tRNA-Ile [K14227]
  trnai-aau (124815574): tRNA-Ile [K14227]
  trnai-aau (124815601): tRNA-Ile [K14227]
  trnai-aau (124815627): tRNA-Ile [K14227]
  trnai-aau (124815654): tRNA-Ile [K14227]
  trnai-aau (124815658): tRNA-Ile [K14227]
  trnai-aau (124816180): tRNA-Ile [K14227]
  trnai-aau (124816184): tRNA-Ile [K14227]
  trnai-aau (124816186): tRNA-Ile [K14227]
  trnal-caa (124806128): tRNA-Leu [K14228]
  trnal-uaa (124807490): tRNA-Leu [K14228]
  trnal-caa (124807493): tRNA-Leu [K14228]
  trnal-caa (124807497): tRNA-Leu [K14228]
  trnal-caa (124808361): tRNA-Leu [K14228]
  trnal-uag (124810680): tRNA-Leu [K14228]
  trnal-uag (124810681): tRNA-Leu [K14228]
  trnal-caa (124810684): tRNA-Leu [K14228]
  trnal-caa (124810703): tRNA-Leu [K14228]
  trnal-caa (124810706): tRNA-Leu [K14228]
  trnal-aag (124810715): tRNA-Leu [K14228]
  trnal-aag (124811730): tRNA-Leu [K14228]
  trnal-aag (124811731): tRNA-Leu [K14228]
  trnal-aag (124813094): tRNA-Leu [K14228]
  trnal-aag (124813095): tRNA-Leu [K14228]
  trnal-aag (124813100): tRNA-Leu [K14228]
  trnal-aag (124813101): tRNA-Leu [K14228]
  trnal-aag (124813118): tRNA-Leu [K14228]
  trnal-cag (124814219): tRNA-Leu [K14228]
  trnal-uaa (124814229): tRNA-Leu [K14228]
  trnal-cag (124814230): tRNA-Leu [K14228]
  trnal-uag (124815139): tRNA-Leu [K14228]
  trnal-uaa (124815577): tRNA-Leu [K14228]
  trnal-uaa (124815580): tRNA-Leu [K14228]
  trnal-uaa (124815632): tRNA-Leu [K14228]
  trnal-uaa (124815637): tRNA-Leu [K14228]
  trnal-caa (124816181): tRNA-Leu [K14228]
  trnal-uaa (124818042): tRNA-Leu [K14228]
  trnal-uaa (124818043): tRNA-Leu [K14228]
  trnal-cag (124818904): tRNA-Leu [K14228]
  trnal-caa (124818924): tRNA-Leu [K14228]
  trnal-uaa (124818931): tRNA-Leu [K14228]
  trnal-caa (124818932): tRNA-Leu [K14228]
  trnal-caa (136096622): tRNA-Leu [K14228]
  trnak-uuu (124806837): tRNA-Lys [K14229]
  trnak-uuu (124810716): tRNA-Lys [K14229]
  trnak-uuu (124810720): tRNA-Lys [K14229]
  trnak-uuu (124810721): tRNA-Lys [K14229]
  trnak-uuu (124810730): tRNA-Lys [K14229]
  trnak-uuu (124811718): tRNA-Lys [K14229]
  trnak-uuu (124811719): tRNA-Lys [K14229]
  trnak-cuu (124811724): tRNA-Lys [K14229]
  trnak-uuu (124811750): tRNA-Lys [K14229]
  trnak-cuu (124811751): tRNA-Lys [K14229]
  trnak-uuu (124813090): tRNA-Lys [K14229]
  trnak-cuu (124813104): tRNA-Lys [K14229]
  trnak-uuu (124815138): tRNA-Lys [K14229]
  trnak-cuu (124815140): tRNA-Lys [K14229]
  trnak-cuu (124815141): tRNA-Lys [K14229]
  trnak-cuu (124815142): tRNA-Lys [K14229]
  trnak-cuu (124817041): tRNA-Lys [K14229]
  trnak-cuu (124817052): tRNA-Lys [K14229]
  trnak-uuu (124818037): tRNA-Lys [K14229]
  trnak-uuu (124818905): tRNA-Lys [K14229]
  trnak-uuu (124818906): tRNA-Lys [K14229]
  trnak-uuu (124818908): tRNA-Lys [K14229]
  trnak-uuu (124818920): tRNA-Lys [K14229]
  trnak-uuu (124818929): tRNA-Lys [K14229]
  trnam-cau (124806134): tRNA-Met [K14230]
  trnam-cau (124806135): tRNA-Met [K14230]
  trnam-cau (124810695): tRNA-Met [K14230]
  trnam-cau (124811728): tRNA-Met [K14230]
  trnam-cau (124811729): tRNA-Met [K14230]
  trnam-cau (124811756): tRNA-Met [K14230]
  trnam-cau (124813087): tRNA-Met [K14230]
  trnam-cau (124813102): tRNA-Met [K14230]
  trnam-cau (124813103): tRNA-Met [K14230]
  trnam-cau (124815561): tRNA-Met [K14230]
  trnam-cau (124815625): tRNA-Met [K14230]
  trnam-cau (124815642): tRNA-Met [K14230]
  trnam-cau (124818903): tRNA-Met [K14230]
  trnM (6904226): tRNA-Met [K14230]
  trnaf-gaa (124806136): tRNA-Phe [K14231]
  trnaf-gaa (124806835): tRNA-Phe [K14231]
  trnaf-gaa (124806836): tRNA-Phe [K14231]
  trnaf-gaa (124808348): tRNA-Phe [K14231]
  trnaf-gaa (124808354): tRNA-Phe [K14231]
  trnaf-gaa (124814210): tRNA-Phe [K14231]
  trnaf-gaa (124814211): tRNA-Phe [K14231]
  trnaf-gaa (124814220): tRNA-Phe [K14231]
  trnaf-gaa (124814221): tRNA-Phe [K14231]
  trnaf-gaa (124814222): tRNA-Phe [K14231]
  trnaf-gaa (124814224): tRNA-Phe [K14231]
  trnaf-gaa (124814235): tRNA-Phe [K14231]
  trnaf-gaa (124815555): tRNA-Phe [K14231]
  trnap-ugg (124806137): tRNA-Pro [K14232]
  trnap-cgg (124807498): tRNA-Pro [K14232]
  trnap-agg (124808362): tRNA-Pro [K14232]
  trnap-cgg (124810697): tRNA-Pro [K14232]
  trnap-agg (124810704): tRNA-Pro [K14232]
  trnap-agg (124810705): tRNA-Pro [K14232]
  trnap-ugg (124811714): tRNA-Pro [K14232]
  trnap-ugg (124811715): tRNA-Pro [K14232]
  trnap-ugg (124811716): tRNA-Pro [K14232]
  trnap-agg (124811735): tRNA-Pro [K14232]
  trnap-ugg (124811746): tRNA-Pro [K14232]
  trnap-ugg (124811747): tRNA-Pro [K14232]
  trnap-agg (124817038): tRNA-Pro [K14232]
  trnap-agg (124817048): tRNA-Pro [K14232]
  trnap-ugg (124817057): tRNA-Pro [K14232]
  trnap-agg (124818024): tRNA-Pro [K14232]
  trnap-ugg (124818909): tRNA-Pro [K14232]
  trnap-ugg (124818910): tRNA-Pro [K14232]
  trnap-ugg (124818911): tRNA-Pro [K14232]
  trnap-ugg (124818913): tRNA-Pro [K14232]
  trnap-ugg (124818914): tRNA-Pro [K14232]
  trnap-ugg (124818915): tRNA-Pro [K14232]
  trnap-ugg (124818916): tRNA-Pro [K14232]
  trnap-ugg (124818917): tRNA-Pro [K14232]
  trnap-ugg (124818918): tRNA-Pro [K14232]
  trnap-ugg (124818922): tRNA-Pro [K14232]
  trnap-ugg (124818923): tRNA-Pro [K14232]
  trnap-ugg (124818925): tRNA-Pro [K14232]
  trnap-ugg (124818934): tRNA-Pro [K14232]
  trnas-gcu (124807496): tRNA-Ser [K14233]
  trnas-uga (124809303): tRNA-Ser [K14233]
  trnas-uga (124809307): tRNA-Ser [K14233]
  trnas-uga (124809308): tRNA-Ser [K14233]
  trnas-uga (124809309): tRNA-Ser [K14233]
  trnas-uga (124809312): tRNA-Ser [K14233]
  trnas-aga (124810691): tRNA-Ser [K14233]
  trnas-aga (124810693): tRNA-Ser [K14233]
  trnas-cga (124810714): tRNA-Ser [K14233]
  trnas-aga (124810727): tRNA-Ser [K14233]
  trnas-gcu (124813097): tRNA-Ser [K14233]
  trnas-gcu (124813116): tRNA-Ser [K14233]
  trnas-gcu (124814212): tRNA-Ser [K14233]
  trnas-aga (124814232): tRNA-Ser [K14233]
  trnas-gcu (124814238): tRNA-Ser [K14233]
  trnas-uga (124815610): tRNA-Ser [K14233]
  trnas-uga (124815617): tRNA-Ser [K14233]
  trnas-aga (124816175): tRNA-Ser [K14233]
  trnas-gcu (124816183): tRNA-Ser [K14233]
  trnas-cga (124817037): tRNA-Ser [K14233]
  trnas-gcu (124817039): tRNA-Ser [K14233]
  trnas-gcu (124817049): tRNA-Ser [K14233]
  trnas-gcu (124817050): tRNA-Ser [K14233]
  trnas-aga (124817053): tRNA-Ser [K14233]
  trnas-aga (124817054): tRNA-Ser [K14233]
  trnat-ugu (124811736): tRNA-Thr [K14234]
  trnat-agu (124811749): tRNA-Thr [K14234]
  trnat-agu (124813093): tRNA-Thr [K14234]
  trnat-agu (124813114): tRNA-Thr [K14234]
  trnat-agu (124813115): tRNA-Thr [K14234]
  trnat-agu (124817043): tRNA-Thr [K14234]
  trnat-agu (124817046): tRNA-Thr [K14234]
  trnat-agu (124817047): tRNA-Thr [K14234]
  trnat-ugu (124818031): tRNA-Thr [K14234]
  trnat-ugu (124818034): tRNA-Thr [K14234]
  trnat-ugu (124818036): tRNA-Thr [K14234]
  trnat-ugu (124818056): tRNA-Thr [K14234]
  trnat-ugu (124818058): tRNA-Thr [K14234]
  trnat-ugu (124818061): tRNA-Thr [K14234]
  trnat-ugu (124818063): tRNA-Thr [K14234]
  trnat-ugu (136096620): tRNA-Thr [K14234]
  trnaw-cca (124808351): tRNA-Trp [K14235]
  trnaw-cca (124808352): tRNA-Trp [K14235]
  trnaw-cca (124810734): tRNA-Trp [K14235]
  trnaw-cca (124810735): tRNA-Trp [K14235]
  trnaw-cca (124814215): tRNA-Trp [K14235]
  trnaw-cca (124814216): tRNA-Trp [K14235]
  trnaw-cca (124817044): tRNA-Trp [K14235]
  trnaw-cca (124817056): tRNA-Trp [K14235]
  trnay-gua (124808345): tRNA-Tyr [K14236]
  trnay-gua (124808353): tRNA-Tyr [K14236]
  trnay-gua (124808357): tRNA-Tyr [K14236]
  trnay-gua (124814217): tRNA-Tyr [K14236]
  trnay-gua (124814239): tRNA-Tyr [K14236]
  trnay-gua (124815605): tRNA-Tyr [K14236]
  trnay-gua (124815621): tRNA-Tyr [K14236]
  trnay-gua (124815651): tRNA-Tyr [K14236]
  trnay-gua (124815660): tRNA-Tyr [K14236]
  trnay-gua (124815664): tRNA-Tyr [K14236]
  trnav-uac (124806132): tRNA-Val [K14237]
  trnav-uac (124806138): tRNA-Val [K14237]
  trnav-aac (124808343): tRNA-Val [K14237]
  trnav-aac (124808349): tRNA-Val [K14237]
  trnav-aac (124808350): tRNA-Val [K14237]
  trnav-aac (124809302): tRNA-Val [K14237]
  trnav-aac (124809306): tRNA-Val [K14237]
  trnav-aac (124809310): tRNA-Val [K14237]
  trnav-aac (124809311): tRNA-Val [K14237]
  trnav-aac (124810686): tRNA-Val [K14237]
  trnav-aac (124810694): tRNA-Val [K14237]
  trnav-aac (124810698): tRNA-Val [K14237]
  trnav-aac (124810699): tRNA-Val [K14237]
  trnav-aac (124810728): tRNA-Val [K14237]
  trnav-uac (124814225): tRNA-Val [K14237]
  trnav-cac (124816178): tRNA-Val [K14237]
  trnav-cac (124816179): tRNA-Val [K14237]
  trnav-cac (124816182): tRNA-Val [K14237]
  trnav-aac (124817033): tRNA-Val [K14237]
  trnav-aac (124817055): tRNA-Val [K14237]
  trnav-uac (124818919): tRNA-Val [K14237]
  trnav-uac (124818933): tRNA-Val [K14237]
  trnastop-uca (124818045): tRNA-Sec [K14238]

The pathway described above: Aminoacyl-tRNA biosynthesis - Hydra vulgaris (swiftwater hydra)
KEGG pathway hmg00970
Class: Genetic Information Processing > Translation
